EMBL GEMs Zunongwangia atlantica 22II14 10F7: Murein Recycling
Organism: Zunongwangia atlantica 22II14 10F7
28 reactions and 17 genes.
The model file names no subsystems; reactions are grouped by the subsystem or pathway that their identifiers have in BiGG, VMH, KEGG or MetaCyc, so a group may be only a fragment of its pathway.

1. D-alanine-D-alanine dipeptidase (ALAALAD), EC 3.4.13.22
   D-Alanyl-D-alanine + H2O → 2 D-Alanine  (cytosol)
   Genes: WP_084839661.1

2. Murein D,D-endopeptidase (murein5px4p) (periplasm) (MDDEP3pp)
   H2O + Two disacharide linked murein units, pentapeptide crosslinked tetrapeptide (A2pm->D-ala) (middle of chain) → Two linked disacharide pentapeptide and tetrapeptide murein units (uncrosslinked, middle of chain)  (periplasm)
   Genes: WP_084841381.1

3. Murein D,D-endopeptidase (murein4px4px4p) (periplasm) (MDDEP4pp)
   H2O + Three disacharide linked murein units (tetrapeptide crosslinked tetrapeptide (A2pm->D-ala) & tetrapeptide corsslinked tetrapeptide (A2pm->D-ala)) (middle of chain) → Three disacharide linked murein units (tetrapeptide crosslinked tetrapeptide (A2pm->D-ala), one uncrosslinked tetrapaptide) (middle of chain)  (periplasm)
   Genes: WP_084841381.1

4. Murein lytic transglycosylase (murein4px4p4p) (periplasm) (MLTGY4pp)
   Three disacharide linked murein units (tetrapeptide crosslinked tetrapeptide (A2pm->D-ala), one uncrosslinked tetrapaptide) (middle of chain) → N-Acetyl-D-glucosamine(anhydrous)N-Acetylmuramyl-tetrapeptide + Two disacharide linked murein units, tetrapeptide corsslinked tetrapeptide (A2pm->D-ala) (middle of chain)  (periplasm)
   Genes: WP_084841978.1 or WP_084842802.1

5. N-Acetyl-D-glucosamine(anhydrous)N-Acetylmuramyl-tetrapeptide amidase (periplasm) (AGM4PApp)
   N-Acetyl-D-glucosamine(anhydrous)N-Acetylmuramyl-tetrapeptide + H2O → L-alanine-D-glutamate-meso-2,6-diaminoheptanedioate-D-alanine + N-Acetyl-D-glucosamine(anhydrous)N-Acetylmuramic acid  (periplasm)
   Genes: WP_084840652.1

6. GlcNAc-anhMurNAc transport in via proton symport (periplasm) (AGMt2pp)
   N-Acetyl-D-glucosamine(anhydrous)N-Acetylmuramic acid [periplasm] + H+ [periplasm] → N-Acetyl-D-glucosamine(anhydrous)N-Acetylmuramic acid [cytosol] + H+ [cytosol]

7. N-Acetyl-D-glucosamine(anhydrous)N-Acetylmuramyl beta -1,4-N-acetylglucosaminidase (AGMH)
   N-Acetyl-D-glucosamine(anhydrous)N-Acetylmuramic acid + H2O → N-Acetyl-D-glucosamine + 1,6-anhydrous-N-Acetylmuramate  (cytosol)
   Genes: WP_084840799.1

8. N-acetylglucosamine kinase (ACGAMK), EC 2.7.1.59
   N-Acetyl-D-glucosamine + ATP → N-Acetyl-D-glucosamine 6-phosphate + ADP + H+  (cytosol)

9. 1,6-anhydrous-N-Acetylmuramate kinase (ANHMK)
   1,6-anhydrous-N-Acetylmuramate + ATP + H2O → N-acetylmuramate 6-phosphate + ADP + H+  (cytosol)
   Genes: WP_084841256.1

10. GlcNAc-anhMurNAc tetrapeptide transport in via proton symport (periplasm) (AGM4Pt2pp)
   N-Acetyl-D-glucosamine(anhydrous)N-Acetylmuramyl-tetrapeptide [periplasm] + H+ [periplasm] → N-Acetyl-D-glucosamine(anhydrous)N-Acetylmuramyl-tetrapeptide [cytosol] + H+ [cytosol]

11. N-Acetyl-D-glucosamine(anhydrous)N-Acetylmuramyl-tetrapeptide amidase (AGM4PA)
   N-Acetyl-D-glucosamine(anhydrous)N-Acetylmuramyl-tetrapeptide + H2O → L-alanine-D-glutamate-meso-2,6-diaminoheptanedioate-D-alanine + N-Acetyl-D-glucosamine(anhydrous)N-Acetylmuramic acid  (cytosol)
   Genes: WP_084840652.1 or WP_084842018.1

12. Tetrapeptide L,D-carboxypeptidase (4PCP)
   L-alanine-D-glutamate-meso-2,6-diaminoheptanedioate-D-alanine + H2O → L-alanine-D-glutamate-meso-2,6-diaminoheptanedioate + D-Alanine  (cytosol)
   Genes: WP_084841380.1

13. L-alanyl-gamma-D-glutamyl-meso-diaminopimelate hydrolase (LADGMDH)
   L-alanine-D-glutamate-meso-2,6-diaminoheptanedioate + H2O → Meso-2,6-Diaminoheptanedioate + L-alanine-D-glutamate  (cytosol)

14. L-alanyl-gamma-glutamate epimerase (ALAGLUE), EC 5.1.1.20
   L-alanine-D-glutamate ⇌ L-alanine-L-glutamate  (cytosol)
   Genes: WP_084842016.1

15. L-alanyl-gamma-L-glutamate peptidase (LALGP), EC 3.4.13.18
   L-alanine-L-glutamate + H2O → L-Alanine + L-Glutamate  (cytosol)
   Genes: WP_084841708.1

16. UDP-N-acetylmuramate:L-alanyl-gamma-D-glutamyl-meso-diaminopimelate ligase (UM3PL)
   L-alanine-D-glutamate-meso-2,6-diaminoheptanedioate + ATP + UDP-N-acetylmuramate → ADP + H+ + Phosphate + UDP-N-acetylmuramoyl-L-alanyl-D-gamma-glutamyl-meso-2,6-diaminopimelate  (cytosol)

17. N-Acetyl-D-glucosamine(anhydrous)N-Acetylmuramyl-tetrapeptide L,D-carboxypeptidase (AGM4PCP)
   N-Acetyl-D-glucosamine(anhydrous)N-Acetylmuramyl-tetrapeptide + H2O → D-Alanine + N-Acetyl-D-glucosamine(anhydrous)N-Acetylmuramyl-tripeptide  (cytosol)
   Genes: WP_084841380.1

18. N-Acetyl-D-glucosamine(anhydrous)N-Acetylmuramyl-tripeptide amidase (AGM3PA)
   N-Acetyl-D-glucosamine(anhydrous)N-Acetylmuramyl-tripeptide + H2O → L-alanine-D-glutamate-meso-2,6-diaminoheptanedioate + N-Acetyl-D-glucosamine(anhydrous)N-Acetylmuramic acid  (cytosol)
   Genes: WP_084840652.1 or WP_084842018.1

19. N-Acetyl-D-glucosamine(anhydrous)N-Acetylmuramyl-tripeptide beta -1,4-N-acetylglucosaminidase (AGM3PH)
   N-Acetyl-D-glucosamine(anhydrous)N-Acetylmuramyl-tripeptide + H2O → N-Acetyl-D-glucosamine + 1,6-anhydrous-N-Acetylmuramyl-tripeptide  (cytosol)
   Genes: WP_084840799.1

20. Anhydrous-N-Acetylmuramyl-tripeptide amidase (AM3PA)
   1,6-anhydrous-N-Acetylmuramyl-tripeptide + H2O → L-alanine-D-glutamate-meso-2,6-diaminoheptanedioate + 1,6-anhydrous-N-Acetylmuramate  (cytosol)
   Genes: WP_084840652.1 or WP_084842018.1

21. N-Acetyl-D-glucosamine(anhydrous)N-Acetylmuramyl-tetrapeptide beta -1,4-N-acetylglucosaminidase (AGM4PH)
   N-Acetyl-D-glucosamine(anhydrous)N-Acetylmuramyl-tetrapeptide + H2O → N-Acetyl-D-glucosamine + 1,6-anhydrous-N-Acetylmuramyl-tetrapeptide  (cytosol)
   Genes: WP_084840799.1

22. Anhydrous-N-Acetylmuramyl-tetrapeptide amidase (AM4PA)
   1,6-anhydrous-N-Acetylmuramyl-tetrapeptide + H2O → L-alanine-D-glutamate-meso-2,6-diaminoheptanedioate-D-alanine + 1,6-anhydrous-N-Acetylmuramate  (cytosol)
   Genes: WP_084840652.1 or WP_084842018.1

23. Anhydrous-N-Acetylmuramyl-tetrapeptide L,D-carboxypeptidase (AM4PCP)
   1,6-anhydrous-N-Acetylmuramyl-tetrapeptide + H2O → D-Alanine + 1,6-anhydrous-N-Acetylmuramyl-tripeptide  (cytosol)
   Genes: WP_084841380.1

24. Murein D,D-endopeptidase (murein4px4p) (periplasm) (MDDEP1pp)
   H2O + Two disacharide linked murein units, tetrapeptide corsslinked tetrapeptide (A2pm->D-ala) (middle of chain) → Two linked disacharide tetrapeptide murein units (uncrosslinked, middle of chain)  (periplasm)
   Genes: WP_084841381.1

25. Murein lytic transglycosylase (murein4p4p) (periplasm) (MLTGY1pp)
   Two linked disacharide tetrapeptide murein units (uncrosslinked, middle of chain) → 2 N-Acetyl-D-glucosamine(anhydrous)N-Acetylmuramyl-tetrapeptide  (periplasm)
   Genes: WP_084841978.1 or WP_084842802.1

26. Murein L,D-endopeptidase (murein5px3p) (periplasm) (MLDEP2pp)
   H2O + Two disacharide linked murein units, pentapeptide corsslinked tripeptide (A2pm->A2pm) (middle of chain) → Two linked disacharide pentapeptide and tripeptide murein units (uncrosslinked, middle of chain)  (periplasm)
   Genes: WP_084840365.1 or WP_084841537.1 or WP_084841805.1 or WP_084841975.1 or WP_084842818.1 or WP_084843052.1

27. Murein lytic transglycosylase (murein4p3p) (periplasm) (MLTGY2pp)
   Two linked disacharide tetrapeptide and tripeptide murein units (uncrosslinked, middle of chain) → N-Acetyl-D-glucosamine(anhydrous)N-Acetylmuramyl-tripeptide + N-Acetyl-D-glucosamine(anhydrous)N-Acetylmuramyl-tetrapeptide  (periplasm)
   Genes: WP_084841978.1 or WP_084842802.1

28. N-Acetyl-D-glucosamine(anhydrous)N-Acetylmuramyl-tripeptide amidase (periplasm) (AGM3PApp)
   N-Acetyl-D-glucosamine(anhydrous)N-Acetylmuramyl-tripeptide + H2O → L-alanine-D-glutamate-meso-2,6-diaminoheptanedioate + N-Acetyl-D-glucosamine(anhydrous)N-Acetylmuramic acid  (periplasm)
   Genes: WP_084840652.1